Path2Models BMID000000142117: Amino sugar and nucleotide sugar metabolism
Organism: Plasmodium cynomolgi strain B
15 reactions and 9 genes.
The model assigns no subsystems; reactions are grouped by the KEGG pathway of their KEGG reaction, so a group may be only a fragment of its pathway. Arrows are two-way because the pipeline did not curate directions.

1. ATP:D-mannose 6-phosphotransferase, EC 2.7.1.1, 2.7.1.7
   H(+) + D-mannopyranose 6-phosphate(2-) + ADP <=> D-mannopyranose + ATP  (intracellular)
   Genes: PCYB_113380
   KEGG R01326

2. Protein-N(pai)-phosphohistidine:sugar N(pai)-phosphotransferase, EC 2.7.1.69
   2 H(+) + D-mannopyranose 6-phosphate(2-) + Protein histidine <=> D-mannopyranose + Protein N(pi)-phospho-L-histidine  (intracellular)
   Genes: PCYB_113380
   KEGG R02630

3. GDP-L-fucose:NADP+ 4-oxidoreductase (3,5-epimerizing), EC 1.1.1.271
   H(+) + GDP-4-dehydro-6-deoxy-alpha-D-mannose(2-) + NADPH <=> GDP-beta-L-fucose(2-) + NADP(+)  (intracellular)
   Genes: PCYB_082380
   KEGG R05692

4. GDP-mannose 4,6-hydro-lyase (GDP-4-dehydro-6-deoxy-D-mannose-forming), EC 4.2.1.47
   H2O + GDP-4-dehydro-6-deoxy-alpha-D-mannose(2-) <=> GDP-alpha-D-mannose  (intracellular)
   Genes: PCYB_143440
   KEGG R00888

5. N-Acetyl-D-glucosamine 1-phosphate 1,6-phosphomutase, EC 5.4.2.3
   N-acetyl-D-glucosamine 6-phosphate <=> N-acetyl-alpha-D-glucosamine 1-phosphate(2-)  (intracellular)
   Genes: PCYB_093610
   KEGG R08193

6. UTP:N-acetyl-alpha-D-glucosamine-1-phosphate uridylyltransferase, EC 2.7.7.23
   H(+) + diphosphate(3-) + UDP-N-acetyl-alpha-D-glucosamine(2-) <=> H(+) + UTP (3-) + N-acetyl-alpha-D-glucosamine 1-phosphate(2-)  (intracellular)
   Genes: PCYB_122010
   KEGG R00416

7. NADH:ferricytochrome-b5 oxidoreductase, EC 1.6.2.2
   2 ferrocytochrome b5 + NAD(+) <=> NADH(2-) + 2 ferricytochrome b5  (intracellular)
   Genes: PCYB_111300
   KEGG R00100

8. alpha-D-Glucose 6-phosphate ketol-isomerase, EC 5.3.1.9
   beta-D-fructofuranose 6-phosphate(2-) <=> alpha-D-glucose 6-phosphate(2-)  (intracellular)
   Genes: PCYB_132290
   KEGG R02740

9. alpha-D-Glucose 1-phosphate 1,6-phosphomutase, EC 5.4.2.10, 5.4.2.2, 5.4.2.5, 5.4.2.6, 5.4.2.8
   alpha-D-glucose 6-phosphate(2-) <=> alpha-D-glucose 1-phosphate(2-)  (intracellular)
   Genes: PCYB_082230
   KEGG R00959

10. ATP:alpha-D-glucose 6-phosphotransferase, EC 2.7.1.1, 2.7.1.2
   H(+) + alpha-D-glucose 6-phosphate(2-) + ADP <=> ATP + alpha-D-glucose  (intracellular)
   Genes: PCYB_113380
   KEGG R01786

11. Polyphosphate:D-glucose 6-phosphotransferase, EC 2.7.1.63
   an oligophosphate + alpha-D-glucose <=> an oligophosphate + alpha-D-glucose 6-phosphate(2-)  (intracellular)
   Genes: PCYB_113380
   KEGG R02189

12. ATP:D-fructose 6-phosphotransferase, EC 2.7.1.1, 2.7.1.4
   H(+) + ADP + beta-D-fructofuranose 6-phosphate(2-) <=> beta-D-fructofuranose + ATP  (intracellular)
   Genes: PCYB_113380
   KEGG R00760, R00867

13. L-glutamine:D-fructose-6-phosphate isomerase (deaminating), EC 2.6.1.16
   L-glutamine zwitterion + beta-D-fructofuranose 6-phosphate(2-) <=> 2-ammonio-2-deoxy-D-glucopyranose 6-phosphate(1-) + L-glutamate  (intracellular)
   Genes: PCYB_061940
   KEGG R00768

14. ATP:D-glucosamine 6-phosphotransferase, EC 2.7.1.1, 2.7.1.59, 2.7.1.8
   H(+) + 2-ammonio-2-deoxy-D-glucopyranose 6-phosphate(1-) + ADP <=> ATP + 2-ammonio-2-deoxy-D-glucopyranose  (intracellular)
   Genes: PCYB_113380
   KEGG R01961

15. D-glucosamine-6-phosphate aminohydrolase (ketol isomerizing), EC 3.5.99.6
   H2O + 2-ammonio-2-deoxy-D-glucopyranose 6-phosphate(1-) <=> NH4(+) + beta-D-fructofuranose 6-phosphate(2-)  (intracellular)
   Genes: PCYB_061940
   KEGG R00765